One subsystem of 2792979.8 (emmamglass/bacterialvaginosis_interactions), a genome-scale metabolic model of Gardnerella swidsinskii: 9 reactions and 6 genes.
The model file names no subsystems; reactions are grouped by the subsystem or pathway that their identifiers have in BiGG, VMH, KEGG or MetaCyc, so a group may be only a fragment of its pathway.
Gene identifiers with a prefix, such as gva:HMPREF0424_1194, appear to be sequence matches in KEGG and can belong to other species.

- apo-ACP + CoA ⇌ Adenosine 3-5-bisphosphate + ACP in the cytosol. CoA:apo-[acyl-carrier-protein] pantetheinephosphotransferase (EC 2.7.8.-, 2.7.8.7), encoded by gva:HMPREF0424_1194.
- Pantetheine + ATP ⇌ Phosphopantetheine + ADP + H+ in the cytosol. ATP:pantothenate 4'-phosphotransferase (EC 2.7.1.33, 2.7.1.34), encoded by gva:HMPREF0424_1063.
- ATP + Phosphopantetheine → PPi + Dephospho-CoA in the cytosol. Pantetheine-Phosphate Adenylyltransferase (EC 2.7.7.3), encoded by gva:HMPREF0424_0332.
- Dephospho-CoA + ATP → CoA + ADP + H+ in the cytosol. Dephospho-Coa Kinase (EC 2.7.1.24), encoded by gva:HMPREF0424_0605.
- N-Pantothenoylcysteine + ATP ⇌ (R)-4'-Phosphopantothenoyl-L-cysteine + ADP + H+ in the cytosol. ATP:pantothenate 4'-phosphotransferase (EC 2.7.1.33), encoded by gva:HMPREF0424_1063.
- Pantoate + NADP ⇌ 2-Dehydropantoate + NADPH + H+ in the cytosol. (R)-Pantoate:NADP+ 2-oxidoreductase (EC 1.1.1.169), encoded by gva:HMPREF0424_1333.
- 2 Pyruvate + H+ → ALCTT + CO2 in the cytosol. Acetolactate Synthase (EC 2.2.1.6), encoded by gva:HMPREF0424_1043.
- H2O + Pantetheine ⇌ PAN + Cysteamine in the cytosol. (R)-pantetheine amidohydrolase (EC 3.5.1.92), no gene assigned.
- PAN + ATP ⇌ 4-phosphopantothenate + ADP + H+ in the cytosol. ATP:pantothenate 4'-phosphotransferase (EC 2.7.1.33), encoded by gva:HMPREF0424_1063.

Subsystem: Pantothenate and CoA biosynthesis